L-lysine biosynthesis via AAA pathway in Naumovozyma castellii

Class: Amino-acid biosynthesis. Proteins placed by automatic annotation (unreviewed entries).

Sub-pathway: L-alpha-aminoadipate from 2-oxoglutarate
Step 1 of 5: homocitrate synthase (EC 2.3.3.14). Genes: NCAS0A13800 (NCAS_0A13800, G0V8Y9), NCAS0E03640 (NCAS_0E03640, G0VG15)
  acetyl-CoA + 2-oxoglutarate + H2O = (2R)-homocitrate + CoA + H(+) [RHEA:12929]
Step 3 of 5: homoaconitate hydratase (EC 4.2.1.36). Genes: NCAS0B02660 (NCAS_0B02660, G0VBM4)
  (2R,3S)-homoisocitrate = cis-homoaconitate + H2O [RHEA:15485]

Sub-pathway: L-lysine from L-alpha-aminoadipate (fungal route)
Step 1 of 3: L-2-aminoadipate reductase (EC 1.2.1.95); L-aminoadipate-semialdehyde dehydrogenase (EC 1.2.1.31). Genes: NCAS0I01040 (NCAS_0I01040, G0VJU1)
  (S)-2-amino-6-oxohexanoate + AMP + diphosphate + NADP(+) = L-2-aminoadipate + NADPH + ATP + H(+) [RHEA:46936]
  (S)-2-amino-6-oxohexanoate + NAD(+) + H2O = L-2-aminoadipate + NADH + 2 H(+) [RHEA:12308]
  (S)-2-amino-6-oxohexanoate + NADP(+) + H2O = L-2-aminoadipate + NADPH + 2 H(+) [RHEA:12304]
Step 3 of 3: saccharopine dehydrogenase (NAD(+), L-lysine-forming) (EC 1.5.1.7). Genes: NCAS0A08650 (NCAS_0A08650, G0V7H5)
  L-saccharopine + NAD(+) + H2O = L-lysine + 2-oxoglutarate + NADH + H(+) [RHEA:12440]
